Pathway: Other glycan degradation - Tessaracoccus aquimaris
KEGG pathway tes00511
Organism: Tessaracoccus aquimaris (Prokaryotes > Bacteria > Actinomycetota > Tessaracoccus)
Genes are placed on KEGG's reference pathway by orthology. The organism may not use every step.
Class: Metabolism > Glycan biosynthesis and metabolism

Genes:
- BW730_07970: beta-galactosidase [K01190; EC 3.2.1.23]
- BW730_09005: beta-galactosidase [K01190; EC 3.2.1.23]
- BW730_16770: beta-hexosaminidase [K12373; EC 3.2.1.52]
- BW730_02840: alpha-mannosidase [K01191; EC 3.2.1.24]
- BW730_02485: hypothetical protein [K01192; EC 3.2.1.25]
- BW730_09120: hypothetical protein [K01206; EC 3.2.1.51]
- BW730_10555: alpha-L-fucosidase [K01206; EC 3.2.1.51]
- BW730_10590: alpha-L-fucosidase [K01206; EC 3.2.1.51]
- BW730_16805: alpha-L-fucosidase [K01206; EC 3.2.1.51]
- BW730_00980: glycosyl hydrolase [K15923; EC 3.2.1.51]
